Organism: Ktedonosporobacter rubrisoli. Proteins placed by automatic annotation (unreviewed entries).

Sub-pathway: D-alanine from L-alanine
Step 1 of 1: alanine racemase (EC 5.1.1.1). Genes: alr (EPA93_26370, A0A4P6JVF0)
  L-alanine = D-alanine [RHEA:20249]

Pathway: D-alanine biosynthesis (amino-acid biosynthesis) in Ktedonosporobacter rubrisoli.
